Organism: Carpinus fangiana
Source: MapMan bin assignment (PLAZA 5.0)

Genes assigned to this bin (6):
Cfa002344, Cfa015602, Cfa004980, Cfa014191, Cfa013857, Cfa008529

MapMan bin: Carbohydrate metabolism > starch metabolism > biosynthesis > ADP-glucose pyrophosphorylase
Identifier: 3.2.2.3
Parent bin: Carbohydrate metabolism > starch metabolism > biosynthesis
